Pathway: Thyroid hormone synthesis - Castor canadensis (American beaver)
KEGG pathway ccan04918
Organism: Castor canadensis (American beaver) (Eukaryotes > Animals > Mammals > Rodents)
The steps and any description are KEGG's general ones. This genome's genes are matched to them by orthology.
Class: Organismal Systems > Endocrine system

Interactions and regulation (reference wiring, genes placed by orthology):
Tshb/Cga activates 109680770 [TSHR].
109680770 [TSHR] activates Gnas/109692786 [GNAS] and Gnaq/109699980 [GNAQ]/109700025 [GNAQ].
Gnaq/109699980 [GNAQ]/109700025 [GNAQ] activates Plcb3/Plcb1/Plcb2.
Plcb3/Plcb1/Plcb2 activates Diacylglycerol and D-myo-Inositol 1,4,5-trisphosphate.
D-myo-Inositol 1,4,5-trisphosphate activates Itpr1 group (Itpr1, Itpr2, Itpr3, 109674831 [ITPR2]).
Diacylglycerol activates Prkca/Prkcb/Prkcg.
Prkca/Prkcb/Prkcg activates Pax8 and Creb1 group (Creb1, Atf2, Atf4, Creb3l3, Creb3l4, Creb3l1, Creb3, Creb3l2, Atf6b, 109676751 [CREB5]).
Creb1 group induces expression of Tg.
Pax8 induces expression of Tg.
Gnas/109692786 [GNAS] activates Adcy1 group (Adcy1, Adcy2, Adcy3, Adcy4, Adcy5, Adcy6, Adcy7, Adcy8, 109681681 [ADCY9], 109681696 [ADCY9]).
Adcy1 group activates 3',5'-Cyclic AMP.
3',5'-Cyclic AMP activates Prkaca/Prkacb/109688701 [PKA].
Prkaca/Prkacb/109688701 [PKA] activates Pax8 and Creb1 group.
Asgr1/109673998 [ASGR2] binds Tg.
Duoxa2 activates Duox2/Duox1.
3-Iodo-L-tyrosine binds Tg.
3,5-Diiodo-L-tyrosine binds Tg.
Triiodothyronine binds Tg.
Thyroxine binds Tg.
Lrp2 binds Tg.

Genes:
Gsr (109692166): glutathione reductase, mitochondrial [K00383; EC 1.8.1.7]
Tpo (109698840): thyroid peroxidase [K00431; EC 1.11.1.8]
109689527: uncharacterized protein LOC109689527 [K00432; EC 1.11.1.9]
Gpx7 (109689528): glutathione peroxidase 7 [K00432; EC 1.11.1.9]
Gpx2 (109691134): glutathione peroxidase 2 [K00432; EC 1.11.1.9]
Gpx3 (109694344): glutathione peroxidase 3 [K00432; EC 1.11.1.9]
Gpx6 (109694839): glutathione peroxidase 6 [K00432; EC 1.11.1.9]
Gpx5 (109694840): epididymal secretory glutathione peroxidase [K00432; EC 1.11.1.9]
Gpx1 (109697843): glutathione peroxidase 1 isoform X1 [K00432; EC 1.11.1.9]
Fxyd2 (109697518): sodium/potassium-transporting ATPase subunit gamma [K01538]
Atp1a1 (109681948): sodium/potassium-transporting ATPase subunit alpha-1 [K01539; EC 7.2.2.13]
Atp1a3 (109688512): sodium/potassium-transporting ATPase subunit alpha-3 isoform X1 [K01539; EC 7.2.2.13]
Atp1a4 (109690073): sodium/potassium-transporting ATPase subunit alpha-4 isoform X1 [K01539; EC 7.2.2.13]
Atp1a2 (109690076): sodium/potassium-transporting ATPase subunit alpha-2 isoform X1 [K01539; EC 7.2.2.13]
Atp1b2 (109674190): sodium/potassium-transporting ATPase subunit beta-2 isoform X1 [K01540]
Atp1b1 (109687402): sodium/potassium-transporting ATPase subunit beta-1 [K01540]
Atp1b4 (109698509): protein ATP1B4 isoform X1 [K01540]
Atp1b3 (109699815): sodium/potassium-transporting ATPase subunit beta-3 [K01540]
Prkca (109687351): protein kinase C alpha type isoform X1 [K02677; EC 2.7.11.13]
109680770: thyrotropin receptor [K04249]
Prkaca (109681298): cAMP-dependent protein kinase catalytic subunit alpha [K04345; EC 2.7.11.11]
109688701: cAMP-dependent protein kinase catalytic subunit beta [K04345; EC 2.7.11.11]
Prkacb (109688706): cAMP-dependent protein kinase catalytic subunit beta-like [K04345; EC 2.7.11.11]
Atf4 (109693025): cyclic AMP-dependent transcription factor ATF-4 [K04374]
Atf2 (109689841): LOW QUALITY PROTEIN: cyclic AMP-dependent transcription factor ATF-2 [K04450]
Gnas (109692784): guanine nucleotide-binding protein G(s) subunit alpha isoforms XLas isoform X1 [K04632]
109692786: guanine nucleotide-binding protein G(s) subunit alpha [K04632]
109699980: guanine nucleotide-binding protein G(q) subunit alpha [K04634]
Gnaq (109699997): guanine nucleotide-binding protein G(q) subunit alpha [K04634]
109700025: guanine nucleotide-binding protein G(q) subunit alpha [K04634]
Itpr1 (109699340): inositol 1,4,5-trisphosphate receptor type 1 isoform X1 [K04958]
109674831: inositol 1,4,5-trisphosphate receptor type 2 [K04959]
Itpr2 (109687056): LOW QUALITY PROTEIN: inositol 1,4,5-trisphosphate receptor type 2-like [K04959]
Itpr3 (109686691): LOW QUALITY PROTEIN: inositol 1,4,5-trisphosphate receptor type 3 [K04960]
Tshb (109682241): thyrotropin subunit beta [K05251]
Plcb3 (109683285): 1-phosphatidylinositol 4,5-bisphosphate phosphodiesterase beta-3 [K05858; EC 3.1.4.11]
Plcb1 (109684223): 1-phosphatidylinositol 4,5-bisphosphate phosphodiesterase beta-1 [K05858; EC 3.1.4.11]
Plcb2 (109701244): 1-phosphatidylinositol 4,5-bisphosphate phosphodiesterase beta-2 [K05858; EC 3.1.4.11]
Creb1 (109691946): cyclic AMP-responsive element-binding protein 1 isoform X1 [K05870]
Lrp2 (109689214): LOW QUALITY PROTEIN: low-density lipoprotein receptor-related protein 2 [K06233]
Adcy1 (109694874): LOW QUALITY PROTEIN: adenylate cyclase type 1 [K08041; EC 4.6.1.1]
Adcy2 (109695818): adenylate cyclase type 2 isoform X1 [K08042; EC 4.6.1.1]
Adcy3 (109685686): LOW QUALITY PROTEIN: adenylate cyclase type 3 [K08043; EC 4.6.1.1]
Adcy4 (109685852): adenylate cyclase type 4 isoform X1 [K08044; EC 4.6.1.1]
Adcy5 (109701078): adenylate cyclase type 5 [K08045; EC 4.6.1.1]
Adcy6 (109686365): LOW QUALITY PROTEIN: adenylate cyclase type 6 [K08046; EC 4.6.1.1]
Adcy7 (109698373): LOW QUALITY PROTEIN: adenylate cyclase type 7 [K08047; EC 4.6.1.1]
Adcy8 (109678665): LOW QUALITY PROTEIN: adenylate cyclase type 8 [K08048; EC 4.6.1.1]
109681681: adenylate cyclase type 9-like [K08049; EC 4.6.1.1]
109681696: adenylate cyclase type 9 [K08049; EC 4.6.1.1]
Canx (109686737): calnexin [K08054]
Cga (109675369): glycoprotein hormones alpha chain [K08522]
109676751: cyclic AMP-responsive element-binding protein 5 [K09047]
Creb3l3 (109687810): LOW QUALITY PROTEIN: cyclic AMP-responsive element-binding protein 3-like protein 3 [K09048]
Creb3l4 (109688048): cyclic AMP-responsive element-binding protein 3-like protein 4 isoform X1 [K09048]
Creb3l1 (109692000): cyclic AMP-responsive element-binding protein 3-like protein 1 [K09048]
Creb3 (109693373): cyclic AMP-responsive element-binding protein 3 [K09048]
Creb3l2 (109700597): cyclic AMP-responsive element-binding protein 3-like protein 2 [K09048]
Atf6b (109699672): cyclic AMP-dependent transcription factor ATF-6 beta isoform X1 [K09049]
Pax8 (109674600): paired box protein 8 [K09293]
Nkx2-1 (109678703): homeobox protein Nkx-2.1 [K09342]
Foxe1 (109682971): forkhead box protein E [K09398]
Foxe3 (109699346): forkhead box protein E [K09398]
Hsp90b1 (109675874): endoplasmin [K09487]
Hspa5 (109683432): 78 kDa glucose-regulated protein [K09490; EC 5.6.1.10]
Pdia4 (109700775): protein disulfide-isomerase A4 isoform X1 [K09582; EC 5.3.4.1]
Asgr1 (109674009): asialoglycoprotein receptor 1 [K10063]
109673998: asialoglycoprotein receptor 2 [K10064]
Tg (109697098): thyroglobulin [K10809]
Duox2 (109692712): dual oxidase 2 isoform X1 [K13411; EC 1.6.3.1, 1.11.1.-]
Duox1 (109692713): LOW QUALITY PROTEIN: dual oxidase 1 [K13411; EC 1.6.3.1, 1.11.1.-]
Slc26a4 (109691674): pendrin [K14702]
109678590: serum albumin [K16141]
Iyd (109694205): LOW QUALITY PROTEIN: iodotyrosine deiodinase 1 [K17231; EC 1.21.1.1]
Duoxa2 (109692708): dual oxidase maturation factor 2 [K17232]
Prkcb (109683738): protein kinase C beta type [K19662; EC 2.7.11.13]
Prkcg (109693140): protein kinase C gamma type isoform X1 [K19663; EC 2.7.11.13]
Ttr (109701905): transthyretin [K20731]
Serpina7 (109675385): thyroxine-binding globulin [K20734]
